MapMan bin: RNA biosynthesis > RNA polymerase II-dependent transcription > transcription co-activation > SAGA complex > SPT recruitment module > component ADA1
Species: Glycine max
Database: MapMan bin assignment (MapMan store resource 533)
Identifier: 15.3.4.3.3.2
Parent bin: RNA biosynthesis > RNA polymerase II-dependent transcription > transcription co-activation > SAGA complex > SPT recruitment module

Genes assigned to this bin (8):
- LOC100810002 (uncharacterized LOC100810002)
- LOC100809982 (uncharacterized LOC100809982)
- LOC100811524 (uncharacterized LOC100811524)
- LOC100816491 (uncharacterized LOC100816491)
- LOC100799736 (uncharacterized LOC100799736)
- LOC100817344 (uncharacterized LOC100817344)
- LOC100803746 (uncharacterized LOC100803746)
- LOC100819343 (uncharacterized LOC100819343)
